One subsystem of EMBL GEMs Pontibacillus halophilus JSM 076056 DSM 19796, a genome-scale metabolic model of Pontibacillus halophilus JSM 076056 DSM 19796: 4 reactions and 1 gene.
The model file names no subsystems; reactions are grouped by the subsystem or pathway that their identifiers have in BiGG, VMH, KEGG or MetaCyc, so a group may be only a fragment of its pathway.

reaction | equation | compartment | EC | gene rule | PMID
3 Hydroxyacyl ACPCoA Transacylase | (R)-3-Hydroxydodecanoyl-[acyl-carrier protein] + Coenzyme A <=> Acyl carrier protein + (R)-3-Hydroxydodecanoyl-CoA | cytosol | - | - | -
3 Hydroxyacyl ACPCoA Transacylase | (R)-3-Hydroxytetradecanoyl-[acyl-carrier protein] + Coenzyme A <=> Acyl carrier protein + (R)-3-hydroxytetradecanoyl-coa | cytosol | - | - | -
3R  3 Hydroxyacyl CoANADP oxidoreductase | 3-Oxotetradecanoyl-CoA + H+ + Nicotinamide adenine dinucleotide phosphate - reduced <=> Nicotinamide adenine dinucleotide phosphate + (R)-3-hydroxytetradecanoyl-coa | cytosol | 1.1.1.36 | WP_026800670.1 | -
R  Hydroxyacyl CoANADP oxidoreductase | 3-Oxododecanoyl-CoA + H+ + Nicotinamide adenine dinucleotide phosphate - reduced <=> Nicotinamide adenine dinucleotide phosphate + (R)-3-Hydroxydodecanoyl-CoA | cytosol | - | WP_026800670.1 | -

Subsystem: PHAs Metabolism